# Ribosome - Crocosphaera subtropica
KEGG pathway cyt03010
Organism: Crocosphaera subtropica (Prokaryotes > Bacteria > Cyanobacteriota > Crocosphaera)
Derived from the reference map by orthology, which does not show that the pathway is active here.
Class: Genetic Information Processing > Translation

Genes
  rrn16Sa (cce_RNA045): 16S ribosomal RNA [K01977]
  rrn16Sb (cce_RNA050): 16S ribosomal RNA [K01977]
  rrn23Sa (cce_RNA047): 23S ribosomal RNA [K01980]
  rrn23Sb (cce_RNA052): 23S ribosomal RNA [K01980]
  rrn5Sa (cce_RNA049): 5S ribosomal RNA [K01985]
  rrn5Sb (cce_RNA054): 5S ribosomal RNA [K01985]
  rps1-1 (cce_0219): 30S ribosomal protein S1 [K02945]
  rps1-2 (cce_1653): 30S ribosomal protein S1 [K02945]
  rps2 (cce_0705): 30S ribosomal protein S2 [K02967]
  rps3 (cce_4020): 30S ribosomal protein S3 [K02982]
  rps4 (cce_0217): 30S ribosomal protein S4 [K02986]
  rps5 (cce_4031): 30S ribosomal protein S5 [K02988]
  rps6 (cce_2725): 30s ribosomal protein S6 [K02990]
  rps7 (cce_4090): 30S ribosomal protein S7 [K02992]
  rps8 (cce_4028): 30S ribosomal protein S8 [K02994]
  rps9 (cce_4043): 30S ribosomal protein S9 [K02996]
  rps10 (cce_4087): 30S ribosomal protein S10 [K02946]
  rps11 (cce_4038): 30S ribosomal protein S11 [K02948]
  rps12 (cce_4091): 30S ribosomal protein S12 [K02950]
  rps13 (cce_4037): 30S ribosomal protein S13 [K02952]
  rps14 (cce_0081): 30S ribosomal protein S14 [K02954]
  rps15 (cce_4123): 30S ribosomal protein S15 [K02956]
  rps16 (cce_3392): 30S ribosomal protein S16 [K02959]
  rps17 (cce_4023): 30S ribosomal protein S17 [K02961]
  rps18 (cce_3347): 30S ribosomal protein S18 [K02963]
  rps19 (cce_4018): 30S ribosomal protein S19 [K02965]
  rps20 (cce_3490): 30S ribosomal protein S20 [K02968]
  rps21-2 (cce_0290): 30S ribosomal protein S21 [K02970]
  rps21-1 (cce_3103): 30S ribosomal protein S21 [K02970]
  cce_1753: putative plastid and cyanobacterial ribosomal protein PSRP-3/Ycf65 [K19032]
  rpl1 (cce_0225): 50S ribosomal protein L1 [K02863]
  rpl2 (cce_4017): 50S ribosomal protein L2 [K02886]
  rpl3 (cce_4013): 50S ribosomal protein L3 [K02906]
  rpl4 (cce_4015): 50S ribosomal protein L4 [K02926]
  rpl5 (cce_4027): 50S ribosomal protein L5 [K02931]
  rpl6 (cce_4029): 50S ribosomal protein L6 [K02933]
  rpl9 (cce_4398): 50S ribosomal protein L9 [K02939]
  rpl10 (cce_0224): 50S ribosomal protein L10 [K02864]
  rpl11 (cce_0226): 50S ribosomal protein L11 [K02867]
  rpl7 (cce_0223): 50S ribosomal protein L7/L12 [K02935]
  cce_5286: 50S ribosomal protein L7/L12-like protein [K02935]
  rpl13 (cce_4042): 50S ribosomal protein L13 [K02871]
  rpl14 (cce_4024): 50S ribosomal protein L14 [K02874]
  rpl15 (cce_4032): 50S ribosomal protein L15 [K02876]
  rpl16 (cce_4021): 50S ribosomal protein L16 [K02878]
  rpl17 (cce_4040): 50S ribosomal protein L17 [K02879]
  rpl18 (cce_4030): 50S ribosomal protein L18 [K02881]
  rpl19 (cce_0801): 50s ribosomal protein L19 [K02884]
  rpl20 (cce_3150): 50S ribosomal protein L20 [K02887]
  rpl21 (cce_1391): 50s ribosomal protein L21 [K02888]
  rpl22 (cce_4019): 50S ribosomal protein L22 [K02890]
  rpl23 (cce_4016): 50S ribosomal protein L23 [K02892]
  rpl24 (cce_4025): 50S ribosomal protein L24 [K02895]
  rpl25 (cce_4222): 50S ribosomal protein L25 [K02897]
  rpl27 (cce_1392): 50S ribosomal protein L27 [K02899]
  rpl28 (cce_0136): 50S ribosomal protein L28 [K02902]
  rpl29 (cce_4022): 50S ribosomal protein L29 [K02904]
  rpl31 (cce_4044): 50S ribosomal protein L31 [K02909]
  rpl32 (cce_3256): 50S ribosomal protein L32 [K02911]
  rpl33 (cce_3348): 50S ribosomal protein L33 [K02913]
  rpl34 (cce_1367): 50S ribosomal protein L34 [K02914]
  rpl35 (cce_3151): 50S ribosomal protein L35 [K02916]
  rpl36 (cce_4036): 50S ribosomal protein L36 [K02919]
